7-cyano-7-deazaguanine biosynthesis in Candidatus Pantoea carbekii

Class: Purine metabolism. Proteins placed by automatic annotation (unreviewed entries).

Member: 6-carboxytetrahydropterin synthase (EC 4.1.2.50). Genes: HHS_01670 (U3U725)
  7,8-dihydroneopterin 3'-triphosphate + H2O = 6-carboxy-5,6,7,8-tetrahydropterin + triphosphate + acetaldehyde + 2 H(+) [RHEA:27966]
Member: 7-carboxy-7-deazaguanine synthase (EC 4.3.99.3). Genes: ygcF (HHS_01660, U3U201)
  6-carboxy-5,6,7,8-tetrahydropterin + H(+) = 7-carboxy-7-carbaguanine + NH4(+) [RHEA:27974]
Member: 7-cyano-7-deazaguanine synthase (EC 6.3.4.20). Genes: queC (HHS_07870, U3U8E4)
  7-carboxy-7-carbaguanine + NH4(+) + 2 ATP = 7-cyano-7-carbaguanine + 2 AMP + 2 diphosphate + 2 H(+) [RHEA:27982]
